A KEGG organism pathway
Organism: Nocardia mangyaensis (Prokaryotes > Bacteria > Actinomycetota > Nocardia)
The steps and any description are KEGG's general ones. This genome's genes are matched to them by orthology.

Reaction sequence 1:
(1) D-Glucose 1-phosphate => dTDP-glucose. dTTP + D-Glucose 1-phosphate <=> Diphosphate + dTDP-glucose (R02328, EC 2.7.7.24). Catalysed by glucose-1-phosphate thymidylyltransferase: BOX37_00920.
(2) dTDP-glucose => dTDP-4-oxo-6-deoxy-D-glucose. dTDP-glucose <=> dTDP-4-oxo-6-deoxy-D-glucose + H2O (R06513, EC 4.2.1.46). Catalysed by dTDP-glucose 4,6-dehydratase: BOX37_00935.
(3) dTDP-4-oxo-6-deoxy-D-glucose <=> dTDP-4-dehydro-beta-L-rhamnose (R06514, EC 5.1.3.13). Catalysed by dTDP-4-dehydrorhamnose 3,5-epimerase: BOX37_00915, BOX37_15310.
(4) dTDP-4-dehydro-beta-L-rhamnose => dTDP-L-rhamnose. dTDP-L-rhamnose + NADP+ <=> dTDP-4-dehydro-beta-L-rhamnose + NADPH + H+ (R02777, EC 1.1.1.133). Catalysed by dTDP-4-dehydrorhamnose reductase: BOX37_14870, BOX37_24715.

Further reactions:
* dTDP-6-deoxy-beta-L-talose <=> dTDP-L-rhamnose (R10279, EC 5.1.3.25). Catalysed by dTDP-L-rhamnose 4-epimerase: BOX37_13675.

This pathway is Polyketide sugar unit biosynthesis - Nocardia mangyaensis.
KEGG pathway nsl00523
Class: Metabolism > Metabolism of terpenoids and polyketides

Modules complete in this genome:
* dTDP-L-Rha biosynthesis, Glc-1P => dTDP-L-Rha (M00793)
